# Nitrogen metabolism - Drosophila yakuba
KEGG pathway dya00910
Organism: Drosophila yakuba (Eukaryotes > Animals > Insects > Diptera)
Derived from the reference map by orthology, which does not show that the pathway is active here.
Class: Metabolism > Energy metabolism

The biological process of the nitrogen cycle is a complex interplay among different microorganisms catalyzing different reactions, where nitrogen is found in various oxidation states ranging from +5 in nitrate to -3 in ammonia. The core nitrogen cycle involves four reduction pathways and two oxidation pathways. Nitrogen fixation is the process of reducing atmospheric molecular nitrogen to ammonia, a biologically useful reduced form incorporated into amino acids and other vital compounds. The ability of fixing atmospheric nitrogen by the nitrogenase enzyme complex is present in restricted prokaryotes (diazotrophs). The other reduction pathways are assimilatory nitrate reduction and dissimilatory nitrate reduction both for conversion to ammonia, and denitrification. Denitrification is a respiration in which nitrate or nitrite is reduced as a terminal electron acceptor under low oxygen or anoxic conditions, producing gaseous nitrogen compounds (N2, NO and N2O) to the atmosphere. The two oxidation pathways are nitrification and anaerobic ammonium oxidation (anammox). Nitrification is the oxidation of ammonia (NH3) with oxygen into nitrite followed by the oxidation of nitrite into nitrate. The first step is performed by ammonia-oxidizing microorganisms (e.g., Nitrosomonas and Nitrosococcus) and the second step by nitrite-oxidizing microorganisms (e.g., Nitrobacter). Anammox is a biochemical process of oxidizing ammonium (NH4+) into dinitrogen gas (N2) using nitrite as an electron acceptor. It occurs in the anammoxosome, a membrane bound compartment inside the cytoplasm, of anammox bacteria (e.g., Planctomycetes).

## Reactions
  Ammonia => L-Glutamine. ATP + L-Glutamate + Ammonia <=> ADP + Orthophosphate + L-Glutamine (R00253, EC 6.3.1.2). Catalysed by glutamine synthetase: Dyak_GE15935, Dyak_GE16593.
  L-Glutamate <=> Ammonia. L-Glutamate + NAD+ + H2O <=> 2-Oxoglutarate + Ammonia + NADH + H+ (R00243, EC 1.4.1.3). Catalysed by glutamate dehydrogenase (NAD(P)+): Dyak_GE10843, Dyak_GE23967.
  L-Glutamate <=> Ammonia. L-Glutamate + NADP+ + H2O <=> 2-Oxoglutarate + Ammonia + NADPH + H+ (R00248, EC 1.4.1.3). Catalysed by glutamate dehydrogenase (NAD(P)+): Dyak_GE10843, Dyak_GE23967.
  L-Glutamine => L-Glutamate. 2 L-Glutamate + NAD+ <=> L-Glutamine + 2-Oxoglutarate + NADH + H+ (R00093, EC 1.4.1.14). Catalysed by glutamate synthase (NADH): Dyak_GE22188.
  CO2 => HCO3-. HCO3- + H+ <=> CO2 + H2O (R10092, EC 4.2.1.1). Catalysed by carbonic anhydrase: Dyak_GE10587, Dyak_GE10767, Dyak_GE10928, Dyak_GE10929, Dyak_GE10930, Dyak_GE12147, Dyak_GE12834, Dyak_GE15797, Dyak_GE18682, Dyak_GE21890, Dyak_GE24044, Dyak_GE26013; carbonic anhydrase: Dyak_beta-CA (Dyak_GE25916).
